AGORA2 Eggerthella lenta 11C: Peptide metabolism
Organism: Eggerthella lenta 11C
18 reactions and 8 genes.

1. Hydrolysis of L-alanyl-L-aspartate (ALAASP1c), EC 3.4.11.23
   L-alanyl-L-aspartate + H2O <=> L-alanine + L-aspartate  (cytosol)
   Genes: (Eggerthella_lenta_11C.CDS.2213 or Eggerthella_lenta_11C.CDS.1359_CDS or Eggerthella_lenta_11C.CDS.1359 or Eggerthella_lenta_11C.CDS.2213_CDS) or (Eggerthella_lenta_11C.CDS.1500_CDS or Eggerthella_lenta_11C.CDS.1500 or Eggerthella_lenta_11C.CDS.3282 or Eggerthella_lenta_11C.CDS.3282_CDS)

2. Hydrolysis of L-alanyl-L-glutamine (ALAGLN1c), EC 3.4.11.23
   L-alanyl-L-glutamine + H2O <=> L-alanine + L-glutamine  (cytosol)
   Genes: (Eggerthella_lenta_11C.CDS.1359_CDS or Eggerthella_lenta_11C.CDS.2213_CDS or Eggerthella_lenta_11C.CDS.1359 or Eggerthella_lenta_11C.CDS.2213) or (Eggerthella_lenta_11C.CDS.1500_CDS or Eggerthella_lenta_11C.CDS.3282 or Eggerthella_lenta_11C.CDS.1500 or Eggerthella_lenta_11C.CDS.3282_CDS)

3. Hydrolysis of L-alanyl-L-glutamate (ALAGLU1c), EC 3.4.11.23
   L-alanyl-L-glutamate + H2O <=> L-alanine + L-glutamate  (cytosol)
   Genes: (Eggerthella_lenta_11C.CDS.2213 or Eggerthella_lenta_11C.CDS.1359_CDS or Eggerthella_lenta_11C.CDS.2213_CDS or Eggerthella_lenta_11C.CDS.1359) or (Eggerthella_lenta_11C.CDS.1500_CDS or Eggerthella_lenta_11C.CDS.1500 or Eggerthella_lenta_11C.CDS.3282 or Eggerthella_lenta_11C.CDS.3282_CDS)

4. Hydrolysis of L-alanylglycine (ALAGLY1c), EC 3.4.11.23
   L-alanylglycine + H2O <=> L-alanine + Glycine  (cytosol)
   Genes: (Eggerthella_lenta_11C.CDS.2213 or Eggerthella_lenta_11C.CDS.2213_CDS or Eggerthella_lenta_11C.CDS.1359 or Eggerthella_lenta_11C.CDS.1359_CDS) or (Eggerthella_lenta_11C.CDS.1500_CDS or Eggerthella_lenta_11C.CDS.1500 or Eggerthella_lenta_11C.CDS.3282 or Eggerthella_lenta_11C.CDS.3282_CDS)

5. Hydrolysis of L-alanyl-L-histidine (ALAHIS1c), EC 3.4.11.23
   L-alanyl-L-histidine + H2O <=> L-alanine + L-histidine  (cytosol)
   Genes: (Eggerthella_lenta_11C.CDS.1359 or Eggerthella_lenta_11C.CDS.2213_CDS or Eggerthella_lenta_11C.CDS.1359_CDS or Eggerthella_lenta_11C.CDS.2213) or (Eggerthella_lenta_11C.CDS.3282 or Eggerthella_lenta_11C.CDS.1500_CDS or Eggerthella_lenta_11C.CDS.1500 or Eggerthella_lenta_11C.CDS.3282_CDS)

6. Hydrolysis of L-alanyl-L-leucine (ALALEU1c), EC 3.4.11.23
   L-alanyl-L-leucine + H2O <=> L-alanine + L-leucine  (cytosol)
   Genes: (Eggerthella_lenta_11C.CDS.1359_CDS or Eggerthella_lenta_11C.CDS.1359 or Eggerthella_lenta_11C.CDS.2213_CDS or Eggerthella_lenta_11C.CDS.2213) or (Eggerthella_lenta_11C.CDS.3282_CDS or Eggerthella_lenta_11C.CDS.3282 or Eggerthella_lenta_11C.CDS.1500_CDS or Eggerthella_lenta_11C.CDS.1500)

7. Hydrolysis of L-alanyl-L-threonine (ALATHR1c), EC 3.4.11.23
   L-alanyl-L-threonine + H2O <=> L-alanine + L-threonine  (cytosol)
   Genes: (Eggerthella_lenta_11C.CDS.1359 or Eggerthella_lenta_11C.CDS.2213_CDS or Eggerthella_lenta_11C.CDS.1359_CDS or Eggerthella_lenta_11C.CDS.2213) or (Eggerthella_lenta_11C.CDS.3282_CDS or Eggerthella_lenta_11C.CDS.3282 or Eggerthella_lenta_11C.CDS.1500_CDS or Eggerthella_lenta_11C.CDS.1500)

8. Hydrolysis of L-methionyl-L-alanine (METALA1c), EC 3.4.11.23
   H2O + L-methionyl-L-alanine <=> L-alanine + L-methionine  (cytosol)
   Genes: (Eggerthella_lenta_11C.CDS.1359 or Eggerthella_lenta_11C.CDS.2213_CDS or Eggerthella_lenta_11C.CDS.1359_CDS or Eggerthella_lenta_11C.CDS.2213) or (Eggerthella_lenta_11C.CDS.3282 or Eggerthella_lenta_11C.CDS.1500_CDS or Eggerthella_lenta_11C.CDS.1500 or Eggerthella_lenta_11C.CDS.3282_CDS)

9. Hydrolysis of Glycyl-L-methionine (GLYMET1c), EC 3.4.11.23
   Glycyl-L-methionine + H2O <=> Glycine + L-methionine  (cytosol)
   Genes: (Eggerthella_lenta_11C.CDS.2213 or Eggerthella_lenta_11C.CDS.1359_CDS or Eggerthella_lenta_11C.CDS.2213_CDS or Eggerthella_lenta_11C.CDS.1359) or (Eggerthella_lenta_11C.CDS.3282_CDS or Eggerthella_lenta_11C.CDS.1500_CDS or Eggerthella_lenta_11C.CDS.3282 or Eggerthella_lenta_11C.CDS.1500)

10. Hydrolysis of Glycyl-L-asparagine (GLYASN1c), EC 3.4.11.23
   Glycyl-L-asparagine + H2O <=> L-asparagine + Glycine  (cytosol)
   Genes: (Eggerthella_lenta_11C.CDS.2213_CDS or Eggerthella_lenta_11C.CDS.1359 or Eggerthella_lenta_11C.CDS.1359_CDS or Eggerthella_lenta_11C.CDS.2213) or (Eggerthella_lenta_11C.CDS.3282 or Eggerthella_lenta_11C.CDS.1500_CDS or Eggerthella_lenta_11C.CDS.1500 or Eggerthella_lenta_11C.CDS.3282_CDS)

11. Hydrolysis of Glycyl-L-aspartate (GLYASP1c), EC 3.4.11.23
   Glycyl-L-aspartate + H2O <=> L-aspartate + Glycine  (cytosol)
   Genes: (Eggerthella_lenta_11C.CDS.1359_CDS or Eggerthella_lenta_11C.CDS.1359 or Eggerthella_lenta_11C.CDS.2213_CDS or Eggerthella_lenta_11C.CDS.2213) or (Eggerthella_lenta_11C.CDS.1500_CDS or Eggerthella_lenta_11C.CDS.1500 or Eggerthella_lenta_11C.CDS.3282 or Eggerthella_lenta_11C.CDS.3282_CDS)

12. Hydrolysis of Glycyl-L-glutamine (GLYGLN1c), EC 3.4.11.23
   Glycyl-L-glutamine + H2O <=> L-glutamine + Glycine  (cytosol)
   Genes: (Eggerthella_lenta_11C.CDS.2213 or Eggerthella_lenta_11C.CDS.1359 or Eggerthella_lenta_11C.CDS.2213_CDS or Eggerthella_lenta_11C.CDS.1359_CDS) or (Eggerthella_lenta_11C.CDS.3282_CDS or Eggerthella_lenta_11C.CDS.1500_CDS or Eggerthella_lenta_11C.CDS.1500 or Eggerthella_lenta_11C.CDS.3282)

13. Hydrolysis of Glycyl-L-glutamate (GLYGLU1c), EC 3.4.11.23
   Glycyl-L-glutamate + H2O <=> L-glutamate + Glycine  (cytosol)
   Genes: (Eggerthella_lenta_11C.CDS.1359 or Eggerthella_lenta_11C.CDS.2213_CDS or Eggerthella_lenta_11C.CDS.1359_CDS or Eggerthella_lenta_11C.CDS.2213) or (Eggerthella_lenta_11C.CDS.3282_CDS or Eggerthella_lenta_11C.CDS.1500_CDS or Eggerthella_lenta_11C.CDS.1500 or Eggerthella_lenta_11C.CDS.3282)

14. Hydrolysis of Glycylleucine (GLYLEUHYDROc), EC 3.4.11.2
   Glycylleucine + H2O <=> Glycine + L-leucine  (cytosol)
   Genes: (Eggerthella_lenta_11C.CDS.2213 or Eggerthella_lenta_11C.CDS.2213_CDS or Eggerthella_lenta_11C.CDS.1359 or Eggerthella_lenta_11C.CDS.1359_CDS) or (Eggerthella_lenta_11C.CDS.3282_CDS or Eggerthella_lenta_11C.CDS.1500_CDS or Eggerthella_lenta_11C.CDS.3282 or Eggerthella_lenta_11C.CDS.1500)

15. Hydrolysis of Glycylphenylalanine (GLYPHEHYc), EC 3.4.11.2
   Glycylphenylalanine + H2O <=> Glycine + L-phenylalanine  (cytosol)
   Genes: (Eggerthella_lenta_11C.CDS.1359 or Eggerthella_lenta_11C.CDS.2213_CDS or Eggerthella_lenta_11C.CDS.1359_CDS or Eggerthella_lenta_11C.CDS.2213) or (Eggerthella_lenta_11C.CDS.3282 or Eggerthella_lenta_11C.CDS.1500_CDS or Eggerthella_lenta_11C.CDS.1500 or Eggerthella_lenta_11C.CDS.3282_CDS)

16. Hydrolysis of Prolylglycine (GLYPROPRO1c), EC 3.4.13.18
   Glycylproline + H2O <=> Glycine + L-proline  (cytosol)
   Genes: (Eggerthella_lenta_11C.CDS.2213 or Eggerthella_lenta_11C.CDS.1359_CDS or Eggerthella_lenta_11C.CDS.1359 or Eggerthella_lenta_11C.CDS.2213_CDS) or (Eggerthella_lenta_11C.CDS.1500_CDS or Eggerthella_lenta_11C.CDS.3282 or Eggerthella_lenta_11C.CDS.1500 or Eggerthella_lenta_11C.CDS.3282_CDS)

17. Hydrolysis of Glycyl-L-tyrosine (GLYTYR1c), EC 3.4.11.23
   Glycyl-L-tyrosine + H2O <=> Glycine + L-tyrosine  (cytosol)
   Genes: (Eggerthella_lenta_11C.CDS.2213 or Eggerthella_lenta_11C.CDS.2213_CDS or Eggerthella_lenta_11C.CDS.1359 or Eggerthella_lenta_11C.CDS.1359_CDS) or (Eggerthella_lenta_11C.CDS.3282_CDS or Eggerthella_lenta_11C.CDS.1500_CDS or Eggerthella_lenta_11C.CDS.1500 or Eggerthella_lenta_11C.CDS.3282)

18. Gly-Cys aminopeptidase (AMPTASEGC)
   Gly-Cys + H2O => L-cysteine + Glycine  (cytosol)
   Genes: (Eggerthella_lenta_11C.CDS.2213 or Eggerthella_lenta_11C.CDS.1359 or Eggerthella_lenta_11C.CDS.2213_CDS or Eggerthella_lenta_11C.CDS.1359_CDS) or (Eggerthella_lenta_11C.CDS.3282_CDS or Eggerthella_lenta_11C.CDS.1500_CDS or Eggerthella_lenta_11C.CDS.3282 or Eggerthella_lenta_11C.CDS.1500)